Flavonoid biosynthesis

Organism: Triticum spelta subsp. spelta
Source: Plant Reactome R-TSP-1119531; GO: flavonoid biosynthetic process (GO:0009813)

Inferred computationally, by protein orthology, from the curated rice pathway; names of forms and residue numbers follow that pathway's proteins.

Parent pathway: Secondary metabolism

Steps, following the curated links (steps without a link are placed after those that make their inputs):

(1) Naringenin-chalcone synthase
Equation: 4-coumaroyl-CoA + coumaroyl-CoA + 3 Mal-CoA => apigenin + 3 CO2 + 4 CoA-SH
Takes place in: cytosol
Catalysed by: chalcone synthase, naringenin-chalcone synthase activity (EC 2.3.1.74)
Where:
  Mal-CoA = malonyl-CoA(5-)
  CoA-SH = coenzyme A(4-)
  chalcone synthase = any of Homologues of chalcone synthase (LOC_OS11G32650.1), Homologues of chalcone synthase (LOC_OS07G11440.1)
  Homologues of chalcone synthase (LOC_OS11G32650.1) = any of TraesTSP2A01G028900, TraesTSP2B01G040800, TraesTSP2D01G032300, TraesTSP2A01G567400, TraesTSP2B01G665500, TraesTSP2D01G580500, TraesTSP2A01G028600, TraesTSP2A01G028700, TraesTSP2A01G039100, TraesTSP2D01G032100, TraesTSP2B01G601700, TraesTSP2B01G051500, TraesTSP2D01G040700, TraesTSP2D01G032200, TraesTSP2B01G040900
  Homologues of chalcone synthase (LOC_OS07G11440.1) = any of TraesTSP1B01G040700, TraesTSP1A01G040400, TraesTSP1B01G041200, TraesTSP1A01G040500, TraesTSP1B01G040600, TraesTSP1D01G040700, TraesTSP1D01G040500, TraesTSP1B01G040500, TraesTSP1B01G041700, TraesTSP1B01G040800
Leads to: step 2

(2) Chalcone isomerase
Equation: apigenin => naringenin
Takes place in: cytosol
Catalysed by: Homologues of chalcone isomerase (LOC_Os03g60509.1), chalcone isomerase activity (EC 5.5.1.6)
Where:
  naringenin = (S)-naringenin
  Homologues of chalcone isomerase (LOC_Os03g60509.1) = any of TraesTSP5A01G501800, TraesTSP5B01G533400, TraesTSP5D01G529800
Leads to: step 3

(3) Naringenin 3-dioxygenase
Equation: naringenin + O2 + 2OG => CO2 + SUCCA + dihydrokaempferol
Takes place in: cytosol
Catalysed by: Homologues of naringenin,2-oxoglutarate 3-dioxygenase (LOC_OS04G56700.1), flavanone 3-dioxygenase activity (EC 1.14.11.9)
Where:
  2OG = 2-oxoglutarate(2-)
  SUCCA = succinate(2-)
  Homologues of naringenin,2-oxoglutarate 3-dioxygenase (LOC_OS04G56700.1) = any of TraesTSP2D01G540200, TraesTSP2B01G665700, TraesTSP2A01G529700, TraesTSP2B01G559300

(4) 4-coumaroyl-CoA+coumaroyl-CoA+malonyl-CoA+NADPH->isoliquiritigenin+coenzyme A+CO2+NADP++H2O
Equation: 4-coumaroyl-CoA + coumaroyl-CoA + NADPH + 3 Mal-CoA + H+ => isoliquiritigenin + 3 CO2 + NADP+ + H2O + 4 CoA-SH
Takes place in: cytosol
Catalysed by: chalcone synthase, acyltransferase activity, transferring groups other than amino-acyl groups (EC 2.3.1)

Participating genes (32): TraesTSP1A01G040400, TraesTSP1A01G040500, TraesTSP1B01G040500, TraesTSP1B01G040600, TraesTSP1B01G040700, TraesTSP1B01G040800, TraesTSP1B01G041200, TraesTSP1B01G041700, TraesTSP1D01G040500, TraesTSP1D01G040700, TraesTSP2A01G028600, TraesTSP2A01G028700, TraesTSP2A01G028900, TraesTSP2A01G039100, TraesTSP2A01G529700, TraesTSP2A01G567400, TraesTSP2B01G040800, TraesTSP2B01G040900, TraesTSP2B01G051500, TraesTSP2B01G559300, TraesTSP2B01G601700, TraesTSP2B01G665500, TraesTSP2B01G665700, TraesTSP2D01G032100, TraesTSP2D01G032200, TraesTSP2D01G032300, TraesTSP2D01G040700, TraesTSP2D01G540200, TraesTSP2D01G580500, TraesTSP5A01G501800, TraesTSP5B01G533400, TraesTSP5D01G529800